Organism: Marinomonas alcarazii. Proteins placed by automatic annotation (unreviewed entries).

Sub-pathway: D-alanine from L-alanine
Step 1 of 1: alanine racemase (EC 5.1.1.1). Genes: DFP75_109140 (A0A318UU16)
  L-alanine = D-alanine [RHEA:20249]

Pathway: D-alanine biosynthesis (amino-acid biosynthesis) in Marinomonas alcarazii.
